S-adenosyl-L-methionine biosynthesis in Macrostomum lignano

Class: Amino-acid biosynthesis. Proteins placed by automatic annotation (unreviewed entries).

Sub-pathway: S-adenosyl-L-methionine from L-methionine
Step 1 of 1: methionine adenosyltransferase (EC 2.5.1.6). Genes: A0A1I8HCC4, A0A1I8HKQ4, A0A1I8I605, A0A1I8IG41, BOX15_Mlig008771g2 (A0A267DP28), BOX15_Mlig014959g2 (A0A267EMZ1), BOX15_Mlig014959g3 (A0A267H2L8)
  L-methionine + ATP + H2O = S-adenosyl-L-methionine + phosphate + diphosphate [RHEA:21080]

Not placed at a step:
Other members. Genes: A0A1I8FXB9, BOX15_Mlig008771g1 (A0A267DTS9), BOX15_Mlig014959g1 (A0A267ERR3), BOX15_Mlig020343g1 (A0A267FHW9), BOX15_Mlig020343g3 (A0A267FWW1), BOX15_Mlig008771g3 (A0A267GGE9)
